L-cysteine biosynthesis in Acinetobacter venetianus RAG-1 = CIP 110063

Class: Amino-acid biosynthesis. Proteins placed by automatic annotation (unreviewed entries).

Sub-pathway: L-cysteine from L-serine
Step 2 of 2: cysteine synthase (EC 2.5.1.47). Genes: F959_03065 (N8ZQP1), F959_00004 (N8ZYG7)
  O-acetyl-L-serine + hydrogen sulfide = L-cysteine + acetate [RHEA:14829]
